Transport in Aliivibrio sp. (part 2 of 2)
Subsystem of Aliivibrio_sp__A24_bc68__testmultiplegenomes_RAST_fbamodel_SEED_model (TheMEMOLab/SalmonMicrobialGenomeAtlas_SMGA), a genome-scale metabolic model of Aliivibrio sp.. It holds 152 reactions and 203 genes.
The model file names no subsystems; reactions are grouped by the subsystem or pathway that their identifiers have in BiGG, VMH, KEGG or MetaCyc, so a group may be only a fragment of its pathway.

74. L-asparate transport via proton symport (3 H)
   L-Aspartate [extracellular_0] + 3 H+ [extracellular_0] => L-Aspartate [cytosol_0] + 3 H+ [cytosol_0]
   Genes: Aliivibrio_sp._A24_bc68__testmultiplegenomes.RAST.CDS.551 or Aliivibrio_sp._A24_bc68__testmultiplegenomes.RAST.CDS.264

75. L-alanine transport in via proton symport
   L-Alanine [extracellular_0] + H+ [extracellular_0] <=> L-Alanine [cytosol_0] + H+ [cytosol_0]
   Genes: Aliivibrio_sp._A24_bc68__testmultiplegenomes.RAST.CDS.506 or Aliivibrio_sp._A24_bc68__testmultiplegenomes.RAST.CDS.557

76. Gly-Cys ABC transporters, EC 3.A.1.5.-
   H2O [cytosol_0] + ATP [cytosol_0] + Gly-Cys [extracellular_0] => ADP [cytosol_0] + Phosphate [cytosol_0] + H+ [cytosol_0] + Gly-Cys [cytosol_0]
   Genes: Aliivibrio_sp._A24_bc68__testmultiplegenomes.RAST.CDS.1030 or (Aliivibrio_sp._A24_bc68__testmultiplegenomes.RAST.CDS.3652 or Aliivibrio_sp._A24_bc68__testmultiplegenomes.RAST.CDS.1031)

77. deoxyguanosine transport in via proton symport (periplasm)
   H+ [extracellular_0] + Deoxyguanosine [extracellular_0] <=> H+ [cytosol_0] + Deoxyguanosine [cytosol_0]
   Genes: Aliivibrio_sp._A24_bc68__testmultiplegenomes.RAST.CDS.1176

78. putrescine transport via ABC system, EC 3.6.3.31
   H2O [cytosol_0] + ATP [cytosol_0] + Putrescine [extracellular_0] => ADP [cytosol_0] + Phosphate [cytosol_0] + H+ [cytosol_0] + Putrescine [cytosol_0]
   Genes: Aliivibrio_sp._A24_bc68__testmultiplegenomes.RAST.CDS.1449 or (Aliivibrio_sp._A24_bc68__testmultiplegenomes.RAST.CDS.1448 or Aliivibrio_sp._A24_bc68__testmultiplegenomes.RAST.CDS.1447) or Aliivibrio_sp._A24_bc68__testmultiplegenomes.RAST.CDS.1451 or Aliivibrio_sp._A24_bc68__testmultiplegenomes.RAST.CDS.1450

79. Xanthine ion-coupled transport, EC 2.A.40.-.-
   H+ [extracellular_0] + XAN [extracellular_0] <=> H+ [cytosol_0] + XAN [cytosol_0]
   Genes: Aliivibrio_sp._A24_bc68__testmultiplegenomes.RAST.CDS.2749 or Aliivibrio_sp._A24_bc68__testmultiplegenomes.RAST.CDS.2749

80. 3-phenylpropionate transport via proton symport, reversible (periplasm)
   H+ [extracellular_0] + Phenylpropanoate [extracellular_0] <=> H+ [cytosol_0] + Phenylpropanoate [cytosol_0]
   Genes: Aliivibrio_sp._A24_bc68__testmultiplegenomes.RAST.CDS.246

81. deoxyinosine transport in via proton symport (periplasm)
   H+ [extracellular_0] + Deoxyinosine [extracellular_0] <=> H+ [cytosol_0] + Deoxyinosine [cytosol_0]
   Genes: Aliivibrio_sp._A24_bc68__testmultiplegenomes.RAST.CDS.1176

82. ATP phosphohydrolase disaccharide importing, EC 3.6.3.18
   H2O [cytosol_0] + ATP [cytosol_0] + Amylotriose [extracellular_0] => ADP [cytosol_0] + Phosphate [cytosol_0] + H+ [cytosol_0] + Amylotriose [cytosol_0]
   Genes: Aliivibrio_sp._A24_bc68__testmultiplegenomes.RAST.CDS.348 or (Aliivibrio_sp._A24_bc68__testmultiplegenomes.RAST.CDS.3687 or Aliivibrio_sp._A24_bc68__testmultiplegenomes.RAST.CDS.3463 or Aliivibrio_sp._A24_bc68__testmultiplegenomes.RAST.CDS.3793)

83. Heme transport via ABC system
   H2O [cytosol_0] + ATP [cytosol_0] + Heme [extracellular_0] => ADP [cytosol_0] + Phosphate [cytosol_0] + Heme [cytosol_0] + H+ [cytosol_0]
   Genes: Aliivibrio_sp._A24_bc68__testmultiplegenomes.RAST.CDS.786 or Aliivibrio_sp._A24_bc68__testmultiplegenomes.RAST.CDS.787 or Aliivibrio_sp._A24_bc68__testmultiplegenomes.RAST.CDS.785 or Aliivibrio_sp._A24_bc68__testmultiplegenomes.RAST.CDS.788

84. D alanine transport via proton symport, EC 2.A.3.1.-
   H+ [extracellular_0] + D-Alanine [extracellular_0] <=> H+ [cytosol_0] + D-Alanine [cytosol_0]
   Genes: Aliivibrio_sp._A24_bc68__testmultiplegenomes.RAST.CDS.557 or Aliivibrio_sp._A24_bc68__testmultiplegenomes.RAST.CDS.506

85. cytosine transport in via proton symport
   H+ [extracellular_0] + Cytosine [extracellular_0] <=> H+ [cytosol_0] + Cytosine [cytosol_0]
   Genes: Aliivibrio_sp._A24_bc68__testmultiplegenomes.RAST.CDS.2320

86. Mg2 plus importing ATPase, EC 3.6.3.2, 7.2.2.m
   H2O [cytosol_0] + ATP [cytosol_0] + Mg [extracellular_0] => ADP [cytosol_0] + Phosphate [cytosol_0] + H+ [cytosol_0] + Mg [cytosol_0]
   Genes: unknown gene

87. iron (II) transport via diffusion (extracellular to periplasm)
   Fe2+ [cytosol_0] <=> Fe2+ [extracellular_0]
   Genes: Aliivibrio_sp._A24_bc68__testmultiplegenomes.RAST.CDS.2007

88. Maltose-ABC transport, EC 3.6.3.18, 3.6.3.19, 3.A.1.1.-
   H2O [cytosol_0] + ATP [cytosol_0] + Maltose [extracellular_0] => ADP [cytosol_0] + Phosphate [cytosol_0] + H+ [cytosol_0] + Maltose [cytosol_0]
   Genes: (Aliivibrio_sp._A24_bc68__testmultiplegenomes.RAST.CDS.3684 or Aliivibrio_sp._A24_bc68__testmultiplegenomes.RAST.CDS.1504 or Aliivibrio_sp._A24_bc68__testmultiplegenomes.RAST.CDS.3788 or Aliivibrio_sp._A24_bc68__testmultiplegenomes.RAST.CDS.4128 or Aliivibrio_sp._A24_bc68__testmultiplegenomes.RAST.CDS.3462) or Aliivibrio_sp._A24_bc68__testmultiplegenomes.RAST.CDS.348 or (Aliivibrio_sp._A24_bc68__testmultiplegenomes.RAST.CDS.3685 or Aliivibrio_sp._A24_bc68__testmultiplegenomes.RAST.CDS.3787 or Aliivibrio_sp._A24_bc68__testmultiplegenomes.RAST.CDS.3461) or (Aliivibrio_sp._A24_bc68__testmultiplegenomes.RAST.CDS.3687 or Aliivibrio_sp._A24_bc68__testmultiplegenomes.RAST.CDS.3463 or Aliivibrio_sp._A24_bc68__testmultiplegenomes.RAST.CDS.3793) or (Aliivibrio_sp._A24_bc68__testmultiplegenomes.RAST.CDS.3460 or Aliivibrio_sp._A24_bc68__testmultiplegenomes.RAST.CDS.3686 or Aliivibrio_sp._A24_bc68__testmultiplegenomes.RAST.CDS.3786)

89. Glycine betaine transport via ABC system, EC 3.A.1.12.-
   H2O [cytosol_0] + ATP [cytosol_0] + BET [extracellular_0] => ADP [cytosol_0] + Phosphate [cytosol_0] + H+ [cytosol_0] + BET [cytosol_0]
   Genes: (Aliivibrio_sp._A24_bc68__testmultiplegenomes.RAST.CDS.3995 or Aliivibrio_sp._A24_bc68__testmultiplegenomes.RAST.CDS.3996 or Aliivibrio_sp._A24_bc68__testmultiplegenomes.RAST.CDS.2057) or Aliivibrio_sp._A24_bc68__testmultiplegenomes.RAST.CDS.2055 or Aliivibrio_sp._A24_bc68__testmultiplegenomes.RAST.CDS.2056

90. Glycine betaine transport via proton symport reversible, EC 2.A.1.6.-
   H+ [extracellular_0] + BET [extracellular_0] <=> H+ [cytosol_0] + BET [cytosol_0]
   Genes: Aliivibrio_sp._A24_bc68__testmultiplegenomes.RAST.CDS.2159 or Aliivibrio_sp._A24_bc68__testmultiplegenomes.RAST.CDS.1350 or Aliivibrio_sp._A24_bc68__testmultiplegenomes.RAST.CDS.1688

91. Alanine Sodium symporter
   L-Alanine [extracellular_0] + Na+ [extracellular_0] => L-Alanine [cytosol_0] + Na+ [cytosol_0]
   Genes: Aliivibrio_sp._A24_bc68__testmultiplegenomes.RAST.CDS.506 or Aliivibrio_sp._A24_bc68__testmultiplegenomes.RAST.CDS.557

92. sulfate transporting ATPase, EC 3.6.3.25
   H2O [cytosol_0] + ATP [cytosol_0] + Sulfate [extracellular_0] => ADP [cytosol_0] + Phosphate [cytosol_0] + Sulfate [cytosol_0] + H+ [cytosol_0]
   Genes: Aliivibrio_sp._A24_bc68__testmultiplegenomes.RAST.CDS.715

93. ATP phosphohydrolase ferric ion transporting, EC 3.6.3.30, 7.2.2.e
   H2O [cytosol_0] + ATP [cytosol_0] + fe3 [extracellular_0] => ADP [cytosol_0] + Phosphate [cytosol_0] + H+ [cytosol_0] + fe3 [cytosol_0]
   Genes: unknown gene

94. Tetradecanoate transport via proton symport
   H+ [extracellular_0] + Myristic acid [extracellular_0] <=> H+ [cytosol_0] + Myristic acid [cytosol_0]
   Genes: Aliivibrio_sp._A24_bc68__testmultiplegenomes.RAST.CDS.796 or Aliivibrio_sp._A24_bc68__testmultiplegenomes.RAST.CDS.797 or Aliivibrio_sp._A24_bc68__testmultiplegenomes.RAST.CDS.2927 or Aliivibrio_sp._A24_bc68__testmultiplegenomes.RAST.CDS.4152

95. phosphonate transporting ATPase, EC 3.6.3.28, 7.3.2.2
   H2O [cytosol_0] + ATP [cytosol_0] + Phosphonate [extracellular_0] => ADP [cytosol_0] + Phosphate [cytosol_0] + H+ [cytosol_0] + Phosphonate [cytosol_0]
   Genes: Aliivibrio_sp._A24_bc68__testmultiplegenomes.RAST.CDS.4039

96. L-methionine S-oxide transport via ABC system
   H2O [cytosol_0] + ATP [cytosol_0] + L-Methionine S-oxide [extracellular_0] => ADP [cytosol_0] + Phosphate [cytosol_0] + H+ [cytosol_0] + L-Methionine S-oxide [cytosol_0]
   Genes: Aliivibrio_sp._A24_bc68__testmultiplegenomes.RAST.CDS.2168 and Aliivibrio_sp._A24_bc68__testmultiplegenomes.RAST.CDS.2169

97. Mercury (Hg+2) ABC transporter (periplasm)
   H2O [cytosol_0] + ATP [cytosol_0] + Hg2+ [cytosol_0] => ADP [cytosol_0] + Phosphate [cytosol_0] + H+ [cytosol_0] + Hg2+ [extracellular_0]
   Genes: Aliivibrio_sp._A24_bc68__testmultiplegenomes.RAST.CDS.1152 or Aliivibrio_sp._A24_bc68__testmultiplegenomes.RAST.CDS.2061

98. ATP phosphohydrolase polar amino acid importing, EC 3.6.3.21, 3.A.1.3.-
   H2O [cytosol_0] + ATP [cytosol_0] + L-Arginine [extracellular_0] => ADP [cytosol_0] + Phosphate [cytosol_0] + L-Arginine [cytosol_0] + H+ [cytosol_0]
   Genes: Aliivibrio_sp._A24_bc68__testmultiplegenomes.RAST.CDS.1038 or Aliivibrio_sp._A24_bc68__testmultiplegenomes.RAST.CDS.1040

99. monosaccharide transporting ATPase, EC 3.6.3.17
   H2O [cytosol_0] + ATP [cytosol_0] + D-Ribose [extracellular_0] => ADP [cytosol_0] + Phosphate [cytosol_0] + H+ [cytosol_0] + D-Ribose [cytosol_0]
   Genes: Aliivibrio_sp._A24_bc68__testmultiplegenomes.RAST.CDS.1287 or Aliivibrio_sp._A24_bc68__testmultiplegenomes.RAST.CDS.1286 or Aliivibrio_sp._A24_bc68__testmultiplegenomes.RAST.CDS.1289 or Aliivibrio_sp._A24_bc68__testmultiplegenomes.RAST.CDS.1288

100. Hypoxanthine ion-coupled transport
   H+ [extracellular_0] + HYXN [extracellular_0] <=> H+ [cytosol_0] + HYXN [cytosol_0]
   Genes: Aliivibrio_sp._A24_bc68__testmultiplegenomes.RAST.CDS.3761

101. maltohexaose transport via ABC system (periplasm)
   H2O [cytosol_0] + ATP [cytosol_0] + Maltohexaose [extracellular_0] => ADP [cytosol_0] + Phosphate [cytosol_0] + H+ [cytosol_0] + Maltohexaose [cytosol_0]
   Genes: Aliivibrio_sp._A24_bc68__testmultiplegenomes.RAST.CDS.348 or (Aliivibrio_sp._A24_bc68__testmultiplegenomes.RAST.CDS.3687 or Aliivibrio_sp._A24_bc68__testmultiplegenomes.RAST.CDS.3463 or Aliivibrio_sp._A24_bc68__testmultiplegenomes.RAST.CDS.3793)

102. TYRt6, EC 2.A.3.1.-
   H+ [extracellular_0] + L-Tyrosine [extracellular_0] <=> H+ [cytosol_0] + L-Tyrosine [cytosol_0]
   Genes: Aliivibrio_sp._A24_bc68__testmultiplegenomes.RAST.CDS.1600 or Aliivibrio_sp._A24_bc68__testmultiplegenomes.RAST.CDS.1634 or Aliivibrio_sp._A24_bc68__testmultiplegenomes.RAST.CDS.1633

103. potassium transport out via proton antiport, EC 2.A.37.-.-
   H+ [extracellular_0] + K+ [cytosol_0] => H+ [cytosol_0] + K+ [extracellular_0]
   Genes: Aliivibrio_sp._A24_bc68__testmultiplegenomes.RAST.CDS.2657

104. Vitamin ABC transport
   H2O [cytosol_0] + ATP [cytosol_0] + Vitamin B12 [extracellular_0] => ADP [cytosol_0] + Phosphate [cytosol_0] + H+ [cytosol_0] + Vitamin B12 [cytosol_0]
   Genes: Aliivibrio_sp._A24_bc68__testmultiplegenomes.RAST.CDS.4089

105. choline transport via proton symport (periplasm)
   H+ [extracellular_0] + Choline [extracellular_0] <=> H+ [cytosol_0] + Choline [cytosol_0]
   Genes: (Aliivibrio_sp._A24_bc68__testmultiplegenomes.RAST.CDS.120 or Aliivibrio_sp._A24_bc68__testmultiplegenomes.RAST.CDS.1683 or Aliivibrio_sp._A24_bc68__testmultiplegenomes.RAST.CDS.2956) or (Aliivibrio_sp._A24_bc68__testmultiplegenomes.RAST.CDS.2159 or Aliivibrio_sp._A24_bc68__testmultiplegenomes.RAST.CDS.1350 or Aliivibrio_sp._A24_bc68__testmultiplegenomes.RAST.CDS.1688)

106. Uracil permease, EC 2.A.40.-.-
   H+ [extracellular_0] + Uracil [extracellular_0] <=> H+ [cytosol_0] + Uracil [cytosol_0]
   Genes: Aliivibrio_sp._A24_bc68__testmultiplegenomes.RAST.CDS.682 or Aliivibrio_sp._A24_bc68__testmultiplegenomes.RAST.CDS.682

107. Octadecanoate transport via proton symport
   H+ [extracellular_0] + ocdca [extracellular_0] <=> H+ [cytosol_0] + ocdca [cytosol_0]
   Genes: Aliivibrio_sp._A24_bc68__testmultiplegenomes.RAST.CDS.2927 or Aliivibrio_sp._A24_bc68__testmultiplegenomes.RAST.CDS.797 or Aliivibrio_sp._A24_bc68__testmultiplegenomes.RAST.CDS.796 or Aliivibrio_sp._A24_bc68__testmultiplegenomes.RAST.CDS.4152

108. Methanol diffusion
   Methanol [extracellular_0] <=> Methanol [cytosol_0]
   Genes: unknown gene

109. Potassium uptake, EC 1.A.1.-.-
   K+ [cytosol_0] => K+ [extracellular_0]
   Genes: Aliivibrio_sp._A24_bc68__testmultiplegenomes.RAST.CDS.3961 or Aliivibrio_sp._A24_bc68__testmultiplegenomes.RAST.CDS.1132 or Aliivibrio_sp._A24_bc68__testmultiplegenomes.RAST.CDS.3960

110. thiamine transport via ABC system, EC 7.6.2.p
   H2O [cytosol_0] + ATP [cytosol_0] + Thiamin [extracellular_0] => ADP [cytosol_0] + Phosphate [cytosol_0] + H+ [cytosol_0] + Thiamin [cytosol_0]
   Genes: Aliivibrio_sp._A24_bc68__testmultiplegenomes.RAST.CDS.2612 and Aliivibrio_sp._A24_bc68__testmultiplegenomes.RAST.CDS.2610 and Aliivibrio_sp._A24_bc68__testmultiplegenomes.RAST.CDS.2611

111. Thiamine transporter
   Thiamin [extracellular_0] + H+ [extracellular_0] <=> Thiamin [cytosol_0] + H+ [cytosol_0]
   Genes: unknown gene

112. Maltose permease MAL31, EC 2.A.56.-.-
   H+ [extracellular_0] + L-Malate [extracellular_0] <=> H+ [cytosol_0] + L-Malate [cytosol_0]
   Genes: Aliivibrio_sp._A24_bc68__testmultiplegenomes.RAST.CDS.551 or Aliivibrio_sp._A24_bc68__testmultiplegenomes.RAST.CDS.264

113. Fucose 1-phosphate transport via phosphate antiport
   2 Phosphate [cytosol_0] + L-Fucose 1-phosphate [extracellular_0] <=> 2 Phosphate [extracellular_0] + L-Fucose 1-phosphate [cytosol_0]
   Genes: Aliivibrio_sp._A24_bc68__testmultiplegenomes.RAST.CDS.3816

114. 2-Aminoethylphosphonate transport via ABC system
   H2O [cytosol_0] + ATP [cytosol_0] + Ciliatine [extracellular_0] => ADP [cytosol_0] + Phosphate [cytosol_0] + H+ [cytosol_0] + Ciliatine [cytosol_0]
   Genes: Aliivibrio_sp._A24_bc68__testmultiplegenomes.RAST.CDS.3493 or Aliivibrio_sp._A24_bc68__testmultiplegenomes.RAST.CDS.3494 or Aliivibrio_sp._A24_bc68__testmultiplegenomes.RAST.CDS.3495

115. ATP phosphohydrolase (disaccharide-importing), EC 3.6.3.18
   H2O [cytosol_0] + ATP [cytosol_0] + Chitobiose [extracellular_0] => ADP [cytosol_0] + Phosphate [cytosol_0] + H+ [cytosol_0] + Chitobiose [cytosol_0]
   Genes: Aliivibrio_sp._A24_bc68__testmultiplegenomes.RAST.CDS.472 or Aliivibrio_sp._A24_bc68__testmultiplegenomes.RAST.CDS.476 or Aliivibrio_sp._A24_bc68__testmultiplegenomes.RAST.CDS.475 or Aliivibrio_sp._A24_bc68__testmultiplegenomes.RAST.CDS.473 or Aliivibrio_sp._A24_bc68__testmultiplegenomes.RAST.CDS.474

116. Adenosylcobalamin transport via ABC system (periplasm), EC 3.6.3.33
   H2O [cytosol_0] + ATP [cytosol_0] + Calomide [extracellular_0] => ADP [cytosol_0] + Phosphate [cytosol_0] + H+ [cytosol_0] + Calomide [cytosol_0]
   Genes: Aliivibrio_sp._A24_bc68__testmultiplegenomes.RAST.CDS.4089

117. D-alanyl-D-alanine (DalaDala) transport via ABC system (periplasm), EC 3.6.3.23
   H2O [cytosol_0] + ATP [cytosol_0] + Ala-Ala [extracellular_0] => ADP [cytosol_0] + Phosphate [cytosol_0] + H+ [cytosol_0] + Ala-Ala [cytosol_0]
   Genes: Aliivibrio_sp._A24_bc68__testmultiplegenomes.RAST.CDS.119 or Aliivibrio_sp._A24_bc68__testmultiplegenomes.RAST.CDS.117 or Aliivibrio_sp._A24_bc68__testmultiplegenomes.RAST.CDS.116

118. Chlorideproton antiport
   H+ [cytosol_0] + 2 Cl- [extracellular_0] <=> H+ [extracellular_0] + 2 Cl- [cytosol_0]
   Genes: Aliivibrio_sp._A24_bc68__testmultiplegenomes.RAST.CDS.811

119. Nicotinate transport Plasma membrane
   Niacin [extracellular_0] <=> Niacin [cytosol_0]
   Genes: unknown gene

120. Branched chain amino acid:H+ symporter (Isoleucine)
   L-Isoleucine [extracellular_0] + H+ [extracellular_0] <=> H+ [cytosol_0] + L-Isoleucine [cytosol_0]
   Genes: unknown gene

121. L-tryptophan transport in via proton symport, EC 2.A.3.1.-
   L-Tryptophan [extracellular_0] + H+ [extracellular_0] <=> H+ [cytosol_0] + L-Tryptophan [cytosol_0]
   Genes: unknown gene

122. glycine transport in/out via proton symport, EC 2.A.3.1.-
   H+ [extracellular_0] + Glycine [extracellular_0] <=> Glycine [cytosol_0] + H+ [cytosol_0]
   Genes: unknown gene

123. Pantothenate reversible transport via proton symport
   PAN [extracellular_0] + H+ [extracellular_0] <=> H+ [cytosol_0] + PAN [cytosol_0]
   Genes: unknown gene

124. THRt2
   H+ [extracellular_0] + L-Threonine [extracellular_0] <=> H+ [cytosol_0] + L-Threonine [cytosol_0]
   Genes: unknown gene

125. riboflavin transport in via proton symport
   H+ [extracellular_0] + Riboflavin [extracellular_0] <=> H+ [cytosol_0] + Riboflavin [cytosol_0]
   Genes: unknown gene

126. PHEt6, EC 2.A.3.1.-
   H+ [extracellular_0] + L-Phenylalanine [extracellular_0] <=> L-Phenylalanine [cytosol_0] + H+ [cytosol_0]
   Genes: unknown gene

127. Branched chain amino acid:H+ symporter (Leucine)
   H+ [extracellular_0] + L-Leucine [extracellular_0] <=> H+ [cytosol_0] + L-Leucine [cytosol_0]
   Genes: unknown gene

128. L-asparagine transport in via proton symport
   L-Asparagine [extracellular_0] + H+ [extracellular_0] <=> H+ [cytosol_0] + L-Asparagine [cytosol_0]
   Genes: unknown gene

129. folate transport via proton simport
   H+ [extracellular_0] + Folate [extracellular_0] <=> H+ [cytosol_0] + Folate [cytosol_0]
   Genes: unknown gene

130. Pyridoxal transport
   Pyridoxal [extracellular_0] <=> Pyridoxal [cytosol_0]
   Genes: unknown gene

131. Biotin uptake
   H+ [extracellular_0] + BIOT [extracellular_0] <=> BIOT [cytosol_0] + H+ [cytosol_0]
   Genes: unknown gene

132. L-cysteine reversible transport via proton symport
   L-Cysteine [extracellular_0] + H+ [extracellular_0] <=> L-Cysteine [cytosol_0] + H+ [cytosol_0]
   Genes: unknown gene

133. S adenosylmethionine permease SAM3
   S-Adenosyl-L-methionine [extracellular_0] + H+ [extracellular_0] <=> S-Adenosyl-L-methionine [cytosol_0] + H+ [cytosol_0]
   Genes: unknown gene

134. L-valine transport in via proton symport
   H+ [extracellular_0] + L-Valine [extracellular_0] <=> H+ [cytosol_0] + L-Valine [cytosol_0]
   Genes: unknown gene

135. L-glutamine reversible transport via proton symport
   H+ [extracellular_0] + L-Glutamine [extracellular_0] <=> L-Glutamine [cytosol_0] + H+ [cytosol_0]
   Genes: unknown gene

136. cobalt (Co+2) transport out via proton antiport (periplasm)
   H+ [cytosol_0] + Co2+ [extracellular_0] => Co2+ [cytosol_0] + H+ [extracellular_0]
   Genes: unknown gene

137. manganese transport in via proton symport, EC 2.A.55.-.-
   Mn2+ [extracellular_0] + H+ [extracellular_0] => Mn2+ [cytosol_0] + H+ [cytosol_0]
   Genes: unknown gene

138. formate dehydrogenase (quinone-8: 2 protons), EC 1.2.2.1
   Formate [cytosol_0] + 3 H+ [cytosol_0] + Ubiquinone-8 [cytosol_0] => CO2 [cytosol_0] + 2 H+ [extracellular_0] + Ubiquinol-8 [cytosol_0]
   Genes: Aliivibrio_sp._A24_bc68__testmultiplegenomes.RAST.CDS.1379

139. Copper transporting ATPase, EC 3.6.3.-, 3.6.3.4, 3.A.3.-.-
   H2O [cytosol_0] + ATP [cytosol_0] + Cu2+ [cytosol_0] => ADP [cytosol_0] + Phosphate [cytosol_0] + Cu2+ [extracellular_0] + H+ [cytosol_0]
   Genes: Aliivibrio_sp._A24_bc68__testmultiplegenomes.RAST.CDS.2061 or Aliivibrio_sp._A24_bc68__testmultiplegenomes.RAST.CDS.1460 or Aliivibrio_sp._A24_bc68__testmultiplegenomes.RAST.CDS.1152

140. Copper transport via ABC system
   H2O [cytosol_0] + ATP [cytosol_0] + Cu2+ [extracellular_0] => ADP [cytosol_0] + Phosphate [cytosol_0] + Cu2+ [cytosol_0] + H+ [cytosol_0]
   Genes: Aliivibrio_sp._A24_bc68__testmultiplegenomes.RAST.CDS.1152 or Aliivibrio_sp._A24_bc68__testmultiplegenomes.RAST.CDS.1460 or Aliivibrio_sp._A24_bc68__testmultiplegenomes.RAST.CDS.2061

141. formate transport in via proton symport
   Formate [extracellular_0] + H+ [extracellular_0] <=> Formate [cytosol_0] + H+ [cytosol_0]
   Genes: Aliivibrio_sp._A24_bc68__testmultiplegenomes.RAST.CDS.3477 or Aliivibrio_sp._A24_bc68__testmultiplegenomes.RAST.CDS.2964

142. TRANS-RXN-213.ce
   Formate [cytosol_0] + Oxalate [extracellular_0] <=> Formate [extracellular_0] + Oxalate [cytosol_0]
   Genes: Aliivibrio_sp._A24_bc68__testmultiplegenomes.RAST.CDS.3199

143. Na plus Proline L symporter
   L-Proline [extracellular_0] + Na+ [extracellular_0] <=> L-Proline [cytosol_0] + Na+ [cytosol_0]
   Genes: Aliivibrio_sp._A24_bc68__testmultiplegenomes.RAST.CDS.3501

144. L-proline transport in via proton symport
   L-Proline [cytosol_0] + H+ [cytosol_0] => L-Proline [extracellular_0] + H+ [extracellular_0]
   Genes: unknown gene

145. nonpolar amino acid transporting ATPase, EC 3.6.3.22
   H2O [cytosol_0] + ATP [cytosol_0] + L-Proline [extracellular_0] => ADP [cytosol_0] + Phosphate [cytosol_0] + H+ [cytosol_0] + L-Proline [cytosol_0]
   Genes: Aliivibrio_sp._A24_bc68__testmultiplegenomes.RAST.CDS.2055 or Aliivibrio_sp._A24_bc68__testmultiplegenomes.RAST.CDS.2056 or (Aliivibrio_sp._A24_bc68__testmultiplegenomes.RAST.CDS.3995 or Aliivibrio_sp._A24_bc68__testmultiplegenomes.RAST.CDS.3996 or Aliivibrio_sp._A24_bc68__testmultiplegenomes.RAST.CDS.2057)

146. Lysine/Cadaverine antiporter (periplasm)
   L-Lysine [extracellular_0] + H+ [extracellular_0] + Cadaverine [cytosol_0] <=> L-Lysine [cytosol_0] + H+ [cytosol_0] + Cadaverine [extracellular_0]
   Genes: Aliivibrio_sp._A24_bc68__testmultiplegenomes.RAST.CDS.558

147. L lysine transport out via proton antiport reversible
   L-Lysine [cytosol_0] + H+ [extracellular_0] <=> L-Lysine [extracellular_0] + H+ [cytosol_0]
   Genes: Aliivibrio_sp._A24_bc68__testmultiplegenomes.RAST.CDS.3337 or Aliivibrio_sp._A24_bc68__testmultiplegenomes.RAST.CDS.3640 or Aliivibrio_sp._A24_bc68__testmultiplegenomes.RAST.CDS.1745 or Aliivibrio_sp._A24_bc68__testmultiplegenomes.RAST.CDS.3954 or Aliivibrio_sp._A24_bc68__testmultiplegenomes.RAST.CDS.3442 or Aliivibrio_sp._A24_bc68__testmultiplegenomes.RAST.CDS.1273

148. ATP phosphohydrolase polar amino acid importing, EC 3.6.3.21
   H2O [cytosol_0] + ATP [cytosol_0] + L-Lysine [extracellular_0] => ADP [cytosol_0] + Phosphate [cytosol_0] + L-Lysine [cytosol_0] + H+ [cytosol_0]
   Genes: Aliivibrio_sp._A24_bc68__testmultiplegenomes.RAST.CDS.1039 or Aliivibrio_sp._A24_bc68__testmultiplegenomes.RAST.CDS.1041

149. Na plus glutamate symport
   L-Glutamate [extracellular_0] + Na+ [extracellular_0] <=> L-Glutamate [cytosol_0] + Na+ [cytosol_0]
   Genes: Aliivibrio_sp._A24_bc68__testmultiplegenomes.RAST.CDS.1797 or Aliivibrio_sp._A24_bc68__testmultiplegenomes.RAST.CDS.3112 or Aliivibrio_sp._A24_bc68__testmultiplegenomes.RAST.CDS.1651 or Aliivibrio_sp._A24_bc68__testmultiplegenomes.RAST.CDS.3901 or Aliivibrio_sp._A24_bc68__testmultiplegenomes.RAST.CDS.3143 or Aliivibrio_sp._A24_bc68__testmultiplegenomes.RAST.CDS.3113

150. GLUt2
   L-Glutamate [cytosol_0] + H+ [cytosol_0] => L-Glutamate [extracellular_0] + H+ [extracellular_0]
   Genes: Aliivibrio_sp._A24_bc68__testmultiplegenomes.RAST.CDS.1651 or Aliivibrio_sp._A24_bc68__testmultiplegenomes.RAST.CDS.1797

151. spermidine transport via ABC system, EC 3.6.3.31
   H2O [cytosol_0] + ATP [cytosol_0] + Spermidine [extracellular_0] => ADP [cytosol_0] + Phosphate [cytosol_0] + H+ [cytosol_0] + Spermidine [cytosol_0]
   Genes: Aliivibrio_sp._A24_bc68__testmultiplegenomes.RAST.CDS.1449 or (Aliivibrio_sp._A24_bc68__testmultiplegenomes.RAST.CDS.1447 or Aliivibrio_sp._A24_bc68__testmultiplegenomes.RAST.CDS.1448) or Aliivibrio_sp._A24_bc68__testmultiplegenomes.RAST.CDS.1451 or Aliivibrio_sp._A24_bc68__testmultiplegenomes.RAST.CDS.1450

152. spermidine transport in via proton antiport
   Spermidine [cytosol_0] + H+ [extracellular_0] <=> H+ [cytosol_0] + Spermidine [extracellular_0]
   Genes: unknown gene